A KEGG organism pathway
Organism: Flavobacterium ammonificans (Prokaryotes > Bacteria > Bacteroidota > Flavobacterium)
Projected from a reference pathway through KEGG orthologs, so not all of it need apply to this organism.

[Genes]
* htpG (SHINM13_11150): chaperone protein HtpG [K04079]
* SHINM13_t00050: tRNA-Met [K14230]
* SHINM13_t00130: tRNA-Met [K14230]
* SHINM13_t00270: tRNA-Met [K14230]
* dnaK (SHINM13_13710): chaperone protein DnaK [K04043]
* groL (SHINM13_00960): 60 kDa chaperonin [K04077; EC 5.6.1.7]

Name of this pathway: Integrated stress response (ISR) signaling pathway - Flavobacterium ammonificans
KEGG pathway fao04156
Class: Cellular Processes > Cell growth and death
